Organism: Oropetium thomaeum
Source: MapMan bin assignment (PLAZA 5.0)

RAM1-dependent transcription factor (2):
Ot_Chr5_g03677, Ot_Chr10_g24965

Transcription factor (1):
Ot_Chr3_g13118

MapMan bin: External stimuli response > symbiont > arbuscule branching
Identifier: 26.10.2
Parent bin: External stimuli response > symbiont
Child terms with annotated genes: External stimuli response > symbiont > arbuscule branching > RAM1-dependent transcription factor (WRI5) (2); External stimuli response > symbiont > arbuscule branching > transcription factor (RAD1) (1)
